Carnitine metabolism in Ancylobacter rudongensis

Class: Amine and polyamine metabolism. Proteins placed by automatic annotation (unreviewed entries).

Member: carnitine 3-dehydrogenase (EC 1.1.1.108). Genes: SAMN05660859_3006 (A0A1G4TK39)
  carnitine + NAD(+) = 3-dehydrocarnitine + NADH + H(+) [RHEA:19265]
